UDP-alpha-D-glucuronate biosynthesis in Pseudomonas panipatensis

Class: Nucleotide-sugar biosynthesis. Proteins placed by automatic annotation (unreviewed entries).

Sub-pathway: UDP-alpha-D-glucuronate from UDP-alpha-D-glucose
Step 1 of 1: UDP-glucose 6-dehydrogenase (EC 1.1.1.22). Genes: SAMN05216272_11443 (A0A1G8MA10)
  UDP-alpha-D-glucose + 2 NAD(+) + H2O = UDP-alpha-D-glucuronate + 2 NADH + 3 H(+) [RHEA:23596]
